MAN2B1
Organism: Homo sapiens
Evidence: text mining, prediction, high-throughput screens or automatic expansion of pathway diagrams; not curated as such by hand
Identifier: O00754
Protein name: Lysosomal alpha-mannosidase

Text-mined or predicted regulation:
- Transcription factors without a cited paper, each regulates transcription of MAN2B1: CTCF [PAZAR, DoRothEA confidence D]; E2F1, SPI1 [ARACNe-GTEx, PAZAR, DoRothEA confidence D]; TFAP2A [RegNetwork, TRED, DoRothEA confidence D]